AGORA2 Cardiobacterium hominis 612 ETAR 1001 5485 127101: Transport, periplasmatic (part 2 of 2)
Organism: Cardiobacterium hominis 612 ETAR 1001 5485 127101
248 reactions.

reaction | equation | compartment | EC | gene rule | PMID
Glycylproline diffusion extracellular to periplasm | Glycylproline [extracellular space] <=> Glycylproline [periplasm] | several | - | - | -
Glycyl-L-proline transport via ABC system, periplasmatic | ATP [cytosol] + Glycylproline [periplasm] + Water [cytosol] => ADP [cytosol] + Glycylproline [cytosol] + proton [cytosol] + hydrogenphosphate [cytosol] | several | - | - | -
Glycyl-L-tyrosine diffusion extracellular to periplasm | Glycyl-L-tyrosine [extracellular space] <=> Glycyl-L-tyrosine [periplasm] | several | - | - | -
Glycyl-L-tyrosine transport via ABC system, periplasmatic | ATP [cytosol] + Glycyl-L-tyrosine [periplasm] + Water [cytosol] => ADP [cytosol] + Glycyl-L-tyrosine [cytosol] + proton [cytosol] + hydrogenphosphate [cytosol] | several | - | - | -
Glycine diffusion extracellular to periplasm | Glycine [extracellular space] <=> Glycine [periplasm] | several | - | - | -
Glycine Reversible Transport via Proton Symport, periplasmatic | Glycine [periplasm] + proton [periplasm] <=> Glycine [cytosol] + proton [cytosol] | several | - | - | -
Water diffusion extracellular to periplasm | Water [extracellular space] <=> Water [periplasm] | several | - | - | -
H2O Transport via Diffusion, periplasmatic | Water [periplasm] <=> Water [cytosol] | several | - | - | -
Hydrogen sulfide diffusion extracellular to periplasm | Hydrogen sulfide [extracellular space] <=> Hydrogen sulfide [periplasm] | several | - | - | -
h2s transport (diffusion), periplasmatic | Hydrogen sulfide [periplasm] <=> Hydrogen sulfide [cytosol] | several | - | - | -
L-histidine diffusion extracellular to periplasm | L-histidine [extracellular space] <=> L-histidine [periplasm] | several | - | - | -
L-histidine transport via ABC system, periplasmatic | ATP [cytosol] + Water [cytosol] + L-histidine [periplasm] => ADP [cytosol] + proton [cytosol] + L-histidine [cytosol] + hydrogenphosphate [cytosol] | several | 3.6.3.21 | - | -
Hypoxanthine diffusion extracellular to periplasm | Hypoxanthine [extracellular space] <=> Hypoxanthine [periplasm] | several | - | - | -
Hypoxanthine Transport, periplasmatic | Hypoxanthine [periplasm] <=> Hypoxanthine [cytosol] | several | - | - | -
proton diffusion extracellular to periplasm | proton [extracellular space] <=> proton [periplasm] | several | - | - | -
L-isoleucine diffusion extracellular to periplasm | L-isoleucine [extracellular space] <=> L-isoleucine [periplasm] | several | - | - | -
L-isoleucine transport via ABC system, periplasmatic | ATP [cytosol] + Water [cytosol] + L-isoleucine [periplasm] => ADP [cytosol] + proton [cytosol] + L-isoleucine [cytosol] + hydrogenphosphate [cytosol] | several | - | - | -
L-isoleucine reversible transport via proton symport, periplasmatic | proton [periplasm] + L-isoleucine [periplasm] <=> proton [cytosol] + L-isoleucine [cytosol] | several | - | - | -
Indole diffusion extracellular to periplasm | Indole [extracellular space] <=> Indole [periplasm] | several | - | - | -
Indole transport via proton symport, reversible, periplasmatic | proton [periplasm] + Indole [periplasm] <=> proton [cytosol] + Indole [cytosol] | several | - | - | -
potassium diffusion extracellular to periplasm | potassium [extracellular space] <=> potassium [periplasm] | several | - | - | -
D-lactate diffusion extracellular to periplasm | D-lactate [extracellular space] <=> D-lactate [periplasm] | several | - | - | -
D-Lactate Transport via Proton Symport, periplasmatic | proton [periplasm] + D-lactate [periplasm] <=> proton [cytosol] + D-lactate [cytosol] | several | - | - | -
L-lactate diffusion extracellular to periplasm | L-lactate [extracellular space] <=> L-lactate [periplasm] | several | - | - | -
L-Lactate Reversible Transport via Proton Symport, periplasmatic | proton [periplasm] + L-lactate [periplasm] <=> proton [cytosol] + L-lactate [cytosol] | several | - | - | -
L-leucine diffusion extracellular to periplasm | L-leucine [extracellular space] <=> L-leucine [periplasm] | several | - | - | -
L-leucine transport via ABC system, periplasmatic | ATP [cytosol] + Water [cytosol] + L-leucine [periplasm] => ADP [cytosol] + proton [cytosol] + L-leucine [cytosol] + hydrogenphosphate [cytosol] | several | - | - | -
L-leucine reversible transport via proton symport, periplasmatic | proton [periplasm] + L-leucine [periplasm] <=> proton [cytosol] + L-leucine [cytosol] | several | - | - | -
L-lysine diffusion extracellular to periplasm | L-lysine [extracellular space] <=> L-lysine [periplasm] | several | - | - | -
L-lysine reversible transport via proton symport, periplasmatic | proton [periplasm] + L-lysine [periplasm] <=> proton [cytosol] + L-lysine [cytosol] | several | - | - | -
Maltose diffusion extracellular to periplasm | Maltose [extracellular space] <=> Maltose [periplasm] | several | - | - | -
maltose transport via ABC system, periplasmatic | ATP [cytosol] + Water [cytosol] + Maltose [periplasm] => ADP [cytosol] + proton [cytosol] + Maltose [cytosol] + hydrogenphosphate [cytosol] | several | 3.6.3.19 | - | -
maltose transport via PEP:Pyr PTS, periplasmatic | Maltose [periplasm] + Phosphoenolpyruvate [cytosol] => Maltose 6-phosphate [cytosol] + Pyruvate [cytosol] | several | - | - | -
(S)-malate(2-) diffusion extracellular to periplasm | L-malate [extracellular space] <=> L-malate [periplasm] | several | - | - | -
na1[c]/malate symporter, periplasmatic | L-malate [periplasm] + Sodium [periplasm] <=> L-malate [cytosol] + Sodium [cytosol] | several | - | - | -
L-malate reversible transport via proton symport, periplasmatic | proton [periplasm] + L-malate [periplasm] <=> proton [cytosol] + L-malate [cytosol] | several | - | - | -
D-Mannose diffusion extracellular to periplasm | D-Mannose [extracellular space] <=> D-Mannose [periplasm] | several | - | - | -
mannose transport via ABC transporter, periplasmatic | ATP [cytosol] + Water [cytosol] + D-Mannose [periplasm] => ADP [cytosol] + proton [cytosol] + D-Mannose [cytosol] + hydrogenphosphate [cytosol] | several | - | - | -
D-mannose transport via PEP:Pyr PTS, periplasmatic | D-Mannose [periplasm] + Phosphoenolpyruvate [cytosol] => D-Mannose 6-phosphate [cytosol] + Pyruvate [cytosol] | several | - | - | -
L-methionyl-L-alanine diffusion extracellular to periplasm | L-methionyl-L-alanine [extracellular space] <=> L-methionyl-L-alanine [periplasm] | several | - | - | -
L-methionyl-L-alanine transport via ABC system, periplasmatic | ATP [cytosol] + Water [cytosol] + L-methionyl-L-alanine [periplasm] => ADP [cytosol] + proton [cytosol] + L-methionyl-L-alanine [cytosol] + hydrogenphosphate [cytosol] | several | - | - | -
L-methionine-R-sulfoxide diffusion extracellular to periplasm | L-methionine-R-sulfoxide [extracellular space] <=> L-methionine-R-sulfoxide [periplasm] | several | - | - | -
L-methionine R-oxide transport via ABC system, periplasmatic | ATP [cytosol] + Water [cytosol] + L-methionine-R-sulfoxide [periplasm] => ADP [cytosol] + proton [cytosol] + L-methionine-R-sulfoxide [cytosol] + hydrogenphosphate [cytosol] | several | - | - | -
L-Methionine Sulfoxide diffusion extracellular to periplasm | L-Methionine Sulfoxide [extracellular space] <=> L-Methionine Sulfoxide [periplasm] | several | - | - | -
L-methionine S-oxide transport via ABC system, periplasmatic | ATP [cytosol] + Water [cytosol] + L-Methionine Sulfoxide [periplasm] => ADP [cytosol] + proton [cytosol] + L-Methionine Sulfoxide [cytosol] + hydrogenphosphate [cytosol] | several | - | - | -
D-Methionine diffusion extracellular to periplasm | D-Methionine [extracellular space] <=> D-Methionine [periplasm] | several | - | - | -
D-methionine transport via ABC system, periplasmatic | ATP [cytosol] + Water [cytosol] + D-Methionine [periplasm] => ADP [cytosol] + proton [cytosol] + D-Methionine [cytosol] + hydrogenphosphate [cytosol] | several | - | - | -
L-methionine diffusion extracellular to periplasm | L-methionine [extracellular space] <=> L-methionine [periplasm] | several | - | - | -
L-methionine transport via ABC system, periplasmatic | ATP [cytosol] + Water [cytosol] + L-methionine [periplasm] => ADP [cytosol] + proton [cytosol] + L-methionine [cytosol] + hydrogenphosphate [cytosol] | several | - | - | -
magnesium diffusion extracellular to periplasm | magnesium [extracellular space] <=> magnesium [periplasm] | several | - | - | -
magnesium transport via ABC system, periplasmatic | ATP [cytosol] + Water [cytosol] + magnesium [periplasm] => ADP [cytosol] + proton [cytosol] + magnesium [cytosol] + hydrogenphosphate [cytosol] | several | - | - | -
Mn2+ diffusion extracellular to periplasm | Mn2+ [extracellular space] <=> Mn2+ [periplasm] | several | - | - | -
manganese transport via ABC system, periplasmatic | ATP [cytosol] + Water [cytosol] + Mn2+ [periplasm] => ADP [cytosol] + proton [cytosol] + Mn2+ [cytosol] + hydrogenphosphate [cytosol] | several | - | - | -
D-Mannitol diffusion extracellular to periplasm | D-Mannitol [extracellular space] <=> D-Mannitol [periplasm] | several | - | - | -
mannitol transport via PEP:Pyr PTS, periplasmatic | D-Mannitol [periplasm] + Phosphoenolpyruvate [cytosol] => D-Mannitol 1-phosphate [cytosol] + Pyruvate [cytosol] | several | - | - | -
Menaquinone 7 diffusion extracellular to periplasm | Menaquinone 7 [extracellular space] <=> Menaquinone 7 [periplasm] | several | - | - | -
Menaquinone secretion (menaquinone 7), periplasmatic | Menaquinone 7 [periplasm] => Menaquinone 7 [cytosol] | several | - | - | -
Nitrous oxide diffusion extracellular to periplasm | Nitrous oxide [extracellular space] <=> Nitrous oxide [periplasm] | several | - | - | -
Sodium diffusion extracellular to periplasm | Sodium [extracellular space] <=> Sodium [periplasm] | several | - | - | -
sodium transport out via proton antiport, periplasmatic | proton [periplasm] + Sodium [cytosol] => proton [cytosol] + Sodium [periplasm] | several | - | - | -
Nicotinamide transport by proton symport reversible, periplasmatic | proton [cytosol] + Nicotinamide [cytosol] <=> proton [periplasm] + Nicotinamide [periplasm] | several | - | - | -
Nicotinamide diffusion extracellular to periplasm | Nicotinamide [extracellular space] <=> Nicotinamide [periplasm] | several | - | - | -
Transport of Ammonium ion, periplasmatic | Ammonium [periplasm] <=> Ammonium [cytosol] | several | - | - | -
Ammonium diffusion extracellular to periplasm | Ammonium [extracellular space] <=> Ammonium [periplasm] | several | - | - | -
NMN diffusion extracellular to periplasm | NMN [extracellular space] <=> NMN [periplasm] | several | - | - | -
NMN permease, periplasmatic | NMN [periplasm] => NMN [cytosol] | several | - | - | -
Nitrate diffusion extracellular to periplasm | Nitrate [extracellular space] <=> Nitrate [periplasm] | several | - | - | -
nitrate transport via ABC system, periplasmatic | ATP [cytosol] + Water [cytosol] + Nitrate [periplasm] => ADP [cytosol] + proton [cytosol] + Nitrate [cytosol] + hydrogenphosphate [cytosol] | several | 3.6.3.26 | - | -
Nitric oxide diffusion extracellular to periplasm | Nitric oxide [extracellular space] <=> Nitric oxide [periplasm] | several | - | - | -
O2 transport in via diffusion, periplasmatic | O2 [periplasm] => O2 [cytosol] | several | - | - | -
O2 diffusion extracellular to periplasm | O2 [extracellular space] <=> O2 [periplasm] | several | - | - | -
Protoheme diffusion extracellular to periplasm | Protoheme [extracellular space] <=> Protoheme [periplasm] | several | - | - | -
Heme transport via ABC system, periplasmatic | ATP [cytosol] + Water [cytosol] + Protoheme [periplasm] => ADP [cytosol] + proton [cytosol] + Protoheme [cytosol] + hydrogenphosphate [cytosol] | several | - | - | -
phosphate transport via ABC system, periplasmatic | ATP [cytosol] + Water [cytosol] + hydrogenphosphate [periplasm] => ADP [cytosol] + proton [cytosol] + 2 hydrogenphosphate [cytosol] | several | - | - | -
Transport of Orthophosphate, periplasmatic | proton [periplasm] + hydrogenphosphate [periplasm] <=> proton [cytosol] + hydrogenphosphate [cytosol] | several | - | - | -
hydrogenphosphate diffusion extracellular to periplasm | hydrogenphosphate [extracellular space] <=> hydrogenphosphate [periplasm] | several | - | - | -
(R)-Pantothenate diffusion extracellular to periplasm | (R)-Pantothenate [extracellular space] <=> (R)-Pantothenate [periplasm] | several | - | - | -
Pantothenate sodium symporter, periplasmatic | Sodium [periplasm] + (R)-Pantothenate [periplasm] => Sodium [cytosol] + (R)-Pantothenate [cytosol] | several | - | - | -
Diphosphate export via proton symport, periplasmatic | proton [cytosol] + Diphosphate [cytosol] => proton [periplasm] + Diphosphate [periplasm] | several | - | - | -
Diphosphate diffusion extracellular to periplasm | Diphosphate [extracellular space] <=> Diphosphate [periplasm] | several | - | - | -
L-proline diffusion extracellular to periplasm | L-proline [extracellular space] <=> L-proline [periplasm] | several | - | - | -
proline transporter, periplasmatic | Sodium [periplasm] + L-proline [periplasm] <=> Sodium [cytosol] + L-proline [cytosol] | several | - | - | -
Putrescine diffusion extracellular to periplasm | Putrescine [extracellular space] <=> Putrescine [periplasm] | several | - | - | -
Putrescine-ABC transport, periplasmatic | ATP [cytosol] + Water [cytosol] + Putrescine [periplasm] => ADP [cytosol] + proton [cytosol] + hydrogenphosphate [cytosol] + Putrescine [cytosol] | several | 3.6.3.31 | - | -
Pyridoxine diffusion extracellular to periplasm | Pyridoxine [extracellular space] <=> Pyridoxine [periplasm] | several | - | - | -
Pyridoxine transport via ECF transporter, periplasmatic | ATP [cytosol] + Water [cytosol] + Pyridoxine [periplasm] => ADP [cytosol] + proton [cytosol] + hydrogenphosphate [cytosol] + Pyridoxine [cytosol] | several | - | - | -
D-ribose diffusion extracellular to periplasm | D-ribose [extracellular space] <=> D-ribose [periplasm] | several | - | - | -
D-ribose transport via ABC system, periplasmatic | ATP [cytosol] + Water [cytosol] + D-ribose [periplasm] => ADP [cytosol] + proton [cytosol] + hydrogenphosphate [cytosol] + D-ribose [cytosol] | several | 3.6.3.17 | - | -
D-ribose transport out via ABC system, periplasmatic | ATP [cytosol] + Water [cytosol] + D-ribose [cytosol] => ADP [cytosol] + proton [cytosol] + hydrogenphosphate [cytosol] + D-ribose [periplasm] | several | - | - | -
Salicin diffusion extracellular to periplasm | Salicin [extracellular space] <=> Salicin [periplasm] | several | - | - | -
salicin transport via PEP:Pyr PTS, periplasmatic | Phosphoenolpyruvate [cytosol] + Salicin [periplasm] => Pyruvate [cytosol] + Salicin 6-phosphate [cytosol] | several | - | - | -
D-glucitol diffusion extracellular to periplasm | D-glucitol [extracellular space] <=> D-glucitol [periplasm] | several | - | - | -
D sorbitol transport via PEPPyr PTS, periplasmatic | Phosphoenolpyruvate [cytosol] + D-glucitol [periplasm] => Pyruvate [cytosol] + D-Sorbitol 6-phosphate [cytosol] | several | - | - | -
L-serine diffusion extracellular to periplasm | L-serine [extracellular space] <=> L-serine [periplasm] | several | - | - | -
L-serine reversible transport via proton symport, periplasmatic | proton [periplasm] + L-serine [periplasm] <=> proton [cytosol] + L-serine [cytosol] | several | - | - | -
sulfate diffusion extracellular to periplasm | sulfate [extracellular space] <=> sulfate [periplasm] | several | - | - | -
sulfate transport in via proton symport, periplasmatic | proton [periplasm] + sulfate [periplasm] <=> proton [cytosol] + sulfate [cytosol] | several | - | - | -
sulfate transport via ABC system, periplasmatic | ATP [cytosol] + Water [cytosol] + sulfate [periplasm] => ADP [cytosol] + proton [cytosol] + hydrogenphosphate [cytosol] + sulfate [cytosol] | several | 3.6.3.25 | - | -
Spermidine diffusion extracellular to periplasm | Spermidine [extracellular space] <=> Spermidine [periplasm] | several | - | - | -
spermidine transport via ABC system, periplasmatic | ATP [cytosol] + Water [cytosol] + Spermidine [periplasm] => ADP [cytosol] + proton [cytosol] + hydrogenphosphate [cytosol] + Spermidine [cytosol] | several | 3.6.3.31 | - | -
Succinate diffusion extracellular to periplasm | Succinate [extracellular space] <=> Succinate [periplasm] | several | - | - | -
succinate transport via proton symport, periplasmatic | proton [periplasm] + Succinate [periplasm] <=> proton [cytosol] + Succinate [cytosol] | several | - | - | -
Sucrose diffusion extracellular to periplasm | Sucrose [extracellular space] <=> Sucrose [periplasm] | several | - | - | -
sucrose transport via PEP:Pyr PTS, periplasmatic | Phosphoenolpyruvate [cytosol] + Sucrose [periplasm] => Pyruvate [cytosol] + Sucrose 6-phosphate [cytosol] | several | - | - | -
Taurine diffusion extracellular to periplasm | Taurine [extracellular space] <=> Taurine [periplasm] | several | - | - | -
taurine transport via ABC system, periplasmatic | ATP [cytosol] + Water [cytosol] + Taurine [periplasm] => ADP [cytosol] + proton [cytosol] + hydrogenphosphate [cytosol] + Taurine [cytosol] | several | 3.6.3.36 | - | -
Thiamin diffusion extracellular to periplasm | Thiamin [extracellular space] <=> Thiamin [periplasm] | several | - | - | -
thiamine transport via ABC system, periplasmatic | ATP [cytosol] + Water [cytosol] + Thiamin [periplasm] => ADP [cytosol] + proton [cytosol] + hydrogenphosphate [cytosol] + Thiamin [cytosol] | several | - | - | -
L-threonine diffusion extracellular to periplasm | L-threonine [extracellular space] <=> L-threonine [periplasm] | several | - | - | -
L-threonine reversible transport via proton symport, periplasmatic | proton [periplasm] + L-threonine [periplasm] <=> proton [cytosol] + L-threonine [cytosol] | several | - | - | -
Trimethylamine N-oxide diffusion extracellular to periplasm | Trimethylamine N-oxide [extracellular space] <=> Trimethylamine N-oxide [periplasm] | several | - | - | -
trimethylamine diffusion extracellular to periplasm | trimethylamine [extracellular space] <=> trimethylamine [periplasm] | several | - | - | -
Trehalose diffusion extracellular to periplasm | Trehalose [extracellular space] <=> Trehalose [periplasm] | several | - | - | -
trehalose transport via PEP:Pyr PTS, periplasmatic | Phosphoenolpyruvate [cytosol] + Trehalose [periplasm] => Pyruvate [cytosol] + alpha,alpha-Trehalose 6-phosphate [cytosol] | several | 2.7.1.69 | - | -
L-tryptophan diffusion extracellular to periplasm | L-tryptophan [extracellular space] <=> L-tryptophan [periplasm] | several | - | - | -
L-tryptophan reversible transport via proton symport, periplasmatic | proton [periplasm] + L-tryptophan [periplasm] <=> proton [cytosol] + L-tryptophan [cytosol] | several | - | - | -
thiosulfate(2-) diffusion extracellular to periplasm | thiosulfate(2-) [extracellular space] <=> thiosulfate(2-) [periplasm] | several | - | - | -
thiosulfate transport via ABC system, periplasmatic | ATP [cytosol] + Water [cytosol] + thiosulfate(2-) [periplasm] => ADP [cytosol] + proton [cytosol] + hydrogenphosphate [cytosol] + thiosulfate(2-) [cytosol] | several | 3.6.3.25 | - | -
L-tyrosine diffusion extracellular to periplasm | L-tyrosine [extracellular space] <=> L-tyrosine [periplasm] | several | - | - | -
L-tyrosine reversible transport via proton symport, periplasmatic | proton [periplasm] + L-tyrosine [periplasm] <=> proton [cytosol] + L-tyrosine [cytosol] | several | - | - | -
uracil diffusion extracellular to periplasm | uracil [extracellular space] <=> uracil [periplasm] | several | - | - | -
uracil transport in via proton symport reversible, periplasmatic | proton [periplasm] + uracil [periplasm] <=> proton [cytosol] + uracil [cytosol] | several | - | - | -
Urea diffusion extracellular to periplasm | Urea [extracellular space] <=> Urea [periplasm] | several | - | - | -
Urea Transport via Facilitate Diffusion, periplasmatic | Urea [periplasm] <=> Urea [cytosol] | several | - | - | -
L-valine diffusion extracellular to periplasm | L-valine [extracellular space] <=> L-valine [periplasm] | several | - | - | -
L-valine transport via ABC system, periplasmatic | ATP [cytosol] + Water [cytosol] + L-valine [periplasm] => ADP [cytosol] + proton [cytosol] + hydrogenphosphate [cytosol] + L-valine [cytosol] | several | - | - | -
L-valine reversible transport via proton symport, periplasmatic | proton [periplasm] + L-valine [periplasm] <=> proton [cytosol] + L-valine [cytosol] | several | - | - | -